Anaplerotic Reactions in Hirschia baltica ATCC 49814
Subsystem of EMBL GEMs Hirschia baltica ATCC 49814, a genome-scale metabolic model of Hirschia baltica ATCC 49814. It holds 4 reactions and 5 genes.
The model file names no subsystems; reactions are grouped by the subsystem or pathway that their identifiers have in BiGG, VMH, KEGG or MetaCyc, so a group may be only a fragment of its pathway.

reaction | equation | compartment | EC | gene rule | PMID
Malic enzyme (NADP) | L-Malate + NADP+ → CO2 + NADPH + Pyruvate | cytosol | 1.1.1.40 | WP_015828917.1 | -
Inorganic diphosphatase | H2O + Diphosphate → H+ + 2 Phosphate | cytosol | 3.6.1.1 | WP_015827243.1 or WP_015827654.1 or WP_015828835.1 | -
Inorganic triphosphatase | H2O + Inorganic triphosphate → H+ + Phosphate + Diphosphate | cytosol | 3.6.1.25 | WP_015827243.1 or WP_015827654.1 | -
Phosphoenolpyruvate carboxylase | CO2 + H2O + Phosphoenolpyruvate → H+ + Oxaloacetate + Phosphate | cytosol | 4.1.1.31 | WP_015827786.1 | -